Organism: Caballeronia temeraria. Proteins placed by automatic annotation (unreviewed entries).

Other members. Genes: AWB76_04547 (A0A158BQR9)

Pathway: nitrate reduction (assimilation) (nitrogen metabolism) in Caballeronia temeraria.
